# Glyoxylate and dicarboxylate metabolism - Clinocottus analis (woolly sculpin)
KEGG pathway cana00630
Organism: Clinocottus analis (woolly sculpin) (Eukaryotes > Animals > Fishes > other Teleostei)
Projected from a reference pathway through KEGG orthologs, so not all of it need apply to this organism.
Class: Metabolism > Carbohydrate metabolism

## Propanoyl-CoA metabolism, propanoyl-CoA => succinyl-CoA (module M00741, complete in this genome)
(1) Propanoyl-CoA => (S)-Methylmalonyl-CoA. ATP + Propanoyl-CoA + HCO3- <=> ADP + Orthophosphate + (S)-Methylmalonyl-CoA (R01859, EC 6.4.1.3). Catalysed by propionyl-CoA carboxylase alpha subunit: pcca (137780197); propionyl-CoA carboxylase beta subunit: pccb (137787389).
(2) (S)-Methylmalonyl-CoA => (R)-Methylmalonyl-CoA. (R)-Methylmalonyl-CoA <=> (S)-Methylmalonyl-CoA (R02765, EC 5.1.99.1). Catalysed by methylmalonyl-CoA/ethylmalonyl-CoA epimerase: mcee (137782901).
(3) (R)-Methylmalonyl-CoA <=> Succinyl-CoA (R00833, EC 5.4.99.2). Catalysed by methylmalonyl-CoA mutase: mmut (137786001).

## Photorespiration (module M00532, partly present)
(1) D-Ribulose 1,5-bisphosphate => 2-Phosphoglycolate + 3-Phospho-D-glycerate. Reaction R03140. No gene is listed for this step.
(2) 2-Phosphoglycolate => Glycolate. 2-Phosphoglycolate + H2O <=> Glycolate + Orthophosphate (R01334, EC 3.1.3.18). Catalysed by phosphoglycolate phosphatase: pgp (137789388).
(3) Glycolate + Oxygen <=> Glyoxylate + Hydrogen peroxide (R00475, EC 1.1.3.15). Catalysed by (S)-2-hydroxy-acid oxidase: hao2 (137783129), hao1 (137799063).
(4) Hydrogen peroxide => Oxygen. 2 Hydrogen peroxide <=> Oxygen + 2 H2O (R00009, EC 1.11.1.6). Catalysed by catalase: cat (137803919).
(5) From the product of step 3: Glyoxylate + L-Glutamate => 2-Oxoglutarate + Glycine. Glycine + 2-Oxoglutarate <=> Glyoxylate + L-Glutamate (R00372, EC 2.6.1.44). Catalysed by alanine-glyoxylate transaminase / (R)-3-amino-2-methylpropionate-pyruvate transaminase: agxt2 (137784033); alanine-glyoxylate transaminase / serine-glyoxylate transaminase / serine-pyruvate transaminase: agxtb (137781114), agxta (137795634).
- Alternative to step 5: Glyoxylate => Glycine. L-Alanine + Glyoxylate <=> Pyruvate + Glycine (R00369, EC 2.6.1.44). Catalysed by alanine-glyoxylate transaminase / (R)-3-amino-2-methylpropionate-pyruvate transaminase: agxt2; alanine-glyoxylate transaminase / serine-glyoxylate transaminase / serine-pyruvate transaminase: agxtb, agxta.
(6) Glycine => L-Serine. 5,10-Methylenetetrahydrofolate + Glycine + H2O <=> Tetrahydrofolate + L-Serine (R00945, EC 2.1.2.1). Catalysed by glycine hydroxymethyltransferase: shmt1 (137786377), shmt2 (137796747), 137800854.
(7) L-Serine + Glyoxylate <=> Hydroxypyruvate + Glycine (R00588, EC 2.6.1.45). Catalysed by alanine-glyoxylate transaminase / serine-glyoxylate transaminase / serine-pyruvate transaminase: agxtb, agxta.
(8) Hydroxypyruvate => D-Glycerate. D-Glycerate + NAD+ <=> Hydroxypyruvate + NADH + H+ (R01388, EC 1.1.1.81). Catalysed by glyoxylate/hydroxypyruvate reductase: grhpra (137791519), grhprb (137794920). Alternatively: D-Glycerate + NADP+ <=> Hydroxypyruvate + NADPH + H+ (R01392, EC 1.1.1.79, 1.1.1.81). Catalysed by glyoxylate/hydroxypyruvate reductase: grhpra, grhprb.
(9) D-Glycerate => 3-Phospho-D-glycerate. Reaction R01514. No gene is listed for this step.
(10) From the product of step 7: Glycine => Ammonia. Glycine + Tetrahydrofolate + NAD+ <=> 5,10-Methylenetetrahydrofolate + Ammonia + CO2 + NADH + H+ (R01221, EC 1.4.1.27). Catalysed by glycine cleavage system P protein (glycine dehydrogenase): gldc (137779221); dihydrolipoyl dehydrogenase: dldh (137804555); glycine cleavage system T protein (aminomethyltransferase): amt (137800612); glycine cleavage system H protein: gcshb (137798975), gcsha (137804110).

## Glyoxylate cycle (module M00012, partly present)
(1) Acetyl-CoA + Oxaloacetate <=> Citrate. Citrate + CoA <=> Acetyl-CoA + H2O + Oxaloacetate (R00351, EC 2.3.3.1). Catalysed by citrate synthase: cs (137799990).
(2) Citrate <=> cis-Aconitate. Citrate <=> cis-Aconitate + H2O (R01325, EC 4.2.1.3). Catalysed by aconitate hydratase: 137787074, aco2 (137789867), aco1 (137802073).
(3) cis-Aconitate <=> Isocitrate. Isocitrate <=> cis-Aconitate + H2O (R01900, EC 4.2.1.3). Catalysed by aconitate hydratase: 137787074, aco2, aco1.
(4) Isocitrate => Glyoxylate. Reaction R00479. No gene is listed for this step.
(5) Acetyl-CoA + Glyoxylate => (S)-Malate. Reaction R00472 or R00473 then R10612. No gene is listed for this step.
(6) (S)-Malate <=> Oxaloacetate. (S)-Malate + NAD+ <=> Oxaloacetate + NADH + H+ (R00342, EC 1.1.1.37). Catalysed by malate dehydrogenase: mdh1ab (137779460), 137798726; malate dehydrogenase: mdh2 (137799529).

## Further reactions
- Acetyl-CoA => Acetoacetyl-CoA. 2 Acetyl-CoA <=> CoA + Acetoacetyl-CoA (R00238, EC 2.3.1.9). Catalysed by acetyl-CoA C-acetyltransferase: acat2 (137785706), acat1 (137803105).
- (2S)-Ethylmalonyl-CoA <=> (2R)-Ethylmalonyl-CoA (R09979, EC 5.1.99.1). Catalysed by methylmalonyl-CoA/ethylmalonyl-CoA epimerase: mcee.
- Glycolate <=> Glyoxylate. Glycolate + NADP+ <=> Glyoxylate + NADPH + H+ (R00465, EC 1.1.1.79). Catalysed by glyoxylate/hydroxypyruvate reductase: grhpra, grhprb.
- L-Glutamate => L-Glutamine. ATP + L-Glutamate + Ammonia <=> ADP + Orthophosphate + L-Glutamine (R00253, EC 6.3.1.2). Catalysed by glutamine synthetase: 137784188, glulb (137793569), 137803078.
- Hydroxypyruvate <=> 2-Hydroxy-3-oxopropanoate (R01394, EC 5.3.1.22). Catalysed by hydroxypyruvate isomerase: hyi (137795600).
- D-Glycerate => 2-Phospho-D-glycerate. D-Glycerate + ATP <=> 2-Phospho-D-glycerate + ADP (R08572, EC 2.7.1.165). Catalysed by glycerate 2-kinase: glyctk (137795946).
- Acetate => Acetyl-CoA. ATP + Acetate + CoA <=> AMP + Diphosphate + Acetyl-CoA (R00235, EC 6.2.1.1). Catalysed by acetyl-CoA synthetase: acss2l (137780078), 137785467, acss2 (137799844), acss1 (137803403).
- 4-Hydroxy-2-oxoglutarate <=> Pyruvate + Glyoxylate (R00470, EC 4.1.3.16). Catalysed by 4-hydroxy-2-oxoglutarate aldolase: hoga1 (137798769).
- N-Formylderivatives => Formate. L-Formylkynurenine + H2O <=> Formate + L-Kynurenine (R01959, EC 3.5.1.9). Catalysed by arylformamidase: afmid (137795076).

## Modules complete in this genome
- Propanoyl-CoA metabolism, propanoyl-CoA => succinyl-CoA (M00741)
- Glycine cleavage system (M00621)
